UDP-alpha-D-glucuronate biosynthesis in Arthrobotrys flagrans

Class: Nucleotide-sugar biosynthesis. Proteins placed by automatic annotation (unreviewed entries).

Sub-pathway: UDP-alpha-D-glucuronate from UDP-alpha-D-glucose
Step 1 of 1: UDP-glucose 6-dehydrogenase (EC 1.1.1.22). Genes: DFL_009573 (A0A436ZSL0)
  UDP-alpha-D-glucose + 2 NAD(+) + H2O = UDP-alpha-D-glucuronate + 2 NADH + 3 H(+) [RHEA:23596]
